4 hydroxyphenylacetate catabolism in Atopobium fossor DSM 15642
Subsystem of EMBL GEMs Atopobium fossor DSM 15642, a genome-scale metabolic model of Atopobium fossor DSM 15642. It holds 6 reactions and 1 gene.
The model file names no subsystems; reactions are grouped by the subsystem or pathway that their identifiers have in BiGG, VMH, KEGG or MetaCyc, so a group may be only a fragment of its pathway.

1. 2hh24dd hydratase
   H2O + 2-Hydroxyhepta-2-4-dienedioate => 4-Hydroxy-2-ketopimelate  (cytosol)

2. 4h2kpi Lyase, EC 4.1.2.52
   4-Hydroxy-2-ketopimelate => Pyruvate + Succinic semialdehyde  (cytosol)

3. 4 hydroxyphenylacetate 3 monooxygenase FADH2, EC 1.14.14.9
   FADH2 + O2 + 4-Hydroxyphenylacetate => FAD + H2O + 3-4-Dihydroxyphenylacetate  (cytosol)

4. 3 4 dihydroxyphenylacetate 2 3 dioxygenase, EC 1.13.11.15
   O2 + 3-4-Dihydroxyphenylacetate => H+ + 2-Hydroxy-5-carboxymethylmuconate-Semialdehyde  (cytosol)

5. 4 carboxy 2 hydroxymuconate 6 semialdehyde dehydrogenase, EC 1.2.1.60
   H2O + NAD+ + 2-Hydroxy-5-carboxymethylmuconate-Semialdehyde => 2 H+ + NADH + 5-Carboxymethyl-2-hydroxymuconate  (cytosol)
   Genes: WP_028263380.1

6. 5 carboxymethyl 2 hydroxymuconate delta isomerase, EC 5.3.3.10
   5-Carboxymethyl-2-hydroxymuconate => 5-Carboxy-2-oxohept-3-enedioate  (cytosol)